Organism: Mus musculus (translated from human by orthology)

Regulation collected from pathway and interaction resources:
- Ar (Androgen receptor) regulates transcription of [this gene product] [HTRIdb; PMID 20610535]
- Ctnnb1 (Catenin beta-1) induces transcription of [this gene product] [TFactS; PMID 12782598]
- Foxp3 (Forkhead box protein P3) regulates transcription of [this gene product] [HTRIdb; PMID 20554955]

Target: Qpct
Identifier: A0A0R4J0G6